TRNA-queuosine biosynthesis in Gimesia fumaroli

Class: tRNA modification. Proteins placed by automatic annotation (unreviewed entries).

Member: preQ1 synthase (EC 1.7.1.13). Genes: queF (Enr17x_30130, A0A518ICY7)
  7-aminomethyl-7-carbaguanine + 2 NADP(+) = 7-cyano-7-carbaguanine + 2 NADPH + 3 H(+) [RHEA:13409]
Member: tRNA-guanosine(34) preQ1 transglycosylase (EC 2.4.2.29). Genes: tgt (Enr17x_26290, A0A518IBW3)
  7-aminomethyl-7-carbaguanine + guanosine(34) in tRNA = 7-aminomethyl-7-carbaguanosine(34) in tRNA + guanine [RHEA:24104]
Member: S-adenosylmethionine:tRNA ribosyltransferase-isomerase (EC 2.4.99.17). Genes: queA (Enr17x_22210, A0A518IAN7)
  7-aminomethyl-7-carbaguanosine(34) in tRNA + S-adenosyl-L-methionine = epoxyqueuosine(34) in tRNA + adenine + L-methionine + 2 H(+) [RHEA:32155]
